Gut microbiome atlas model msp_0397: genome-scale metabolic model of unclassified Lachnospiraceae (metagenomic species pangenome msp_0397)
An automatically built model of a metagenomic species pangenome from the Human Gut Microbiome Atlas. It has no gene rules.

The model has 1327 reactions, 1330 metabolites and 0 genes. Metabolites by compartment: cytosol 1187, boundary 142, extracellularC 1.
The model file names no subsystems; reactions are grouped by the subsystem or pathway that their identifiers have in BiGG, VMH, KEGG or MetaCyc, so a group may be only a fragment of its pathway.

Subsystems (reactions, genes):
- Reactions with no subsystem: 368, 0
- Transport: 153, 0
- Exchange and demand reactions: 133, 0
- Purine metabolism: 51, 0
- Pyrimidine metabolism: 38, 0
- Cysteine and methionine metabolism: 31, 0
- Fatty acid biosynthesis: 28, 0
- Porphyrin and chlorophyll metabolism: 24, 0
- Pentose and glucuronate interconversions: 19, 0
- Galactose metabolism: 19, 0
- Starch and sucrose metabolism: 17, 0
- Aminoacyl-tRNA biosynthesis: 17, 0
- Phenylalanine, tyrosine and tryptophan biosynthesis: 16, 0
- Arginine and proline metabolism: 15, 0
- Terpenoid backbone biosynthesis: 15, 0
- Lysine biosynthesis: 14, 0
- Glycolysis / Gluconeogenesis: 13, 0
- Alanine, aspartate and glutamate metabolism: 13, 0
- Glycine, serine and threonine metabolism: 13, 0
- Fructose and mannose metabolism: 13, 0
- Valine, leucine and isoleucine biosynthesis: 12, 0
- Pantothenate and CoA biosynthesis: 11, 0
- Nicotinate and nicotinamide metabolism: 11, 0
- One carbon pool by folate: 11, 0
- Steroid hormone biosynthesis: 11, 0
- Amino sugar and nucleotide sugar metabolism: 10, 0
- Thiamine metabolism: 10, 0
- Pentose phosphate pathway: 10, 0
- Benzoate degradation: 9, 0
- Glyoxylate and dicarboxylate metabolism: 9, 0
- Glycerolipid metabolism: 9, 0
- Drug metabolism - other enzymes: 9, 0
- Methane metabolism: 8, 0
- Folate biosynthesis: 8, 0
- Glycerophospholipid metabolism: 8, 0
- Peptidoglycan biosynthesis: 8, 0
- Vitamin B6 metabolism: 7, 0
- Pyruvate metabolism: 7, 0
- Citrate cycle (TCA cycle): 7, 0
- Phenylalanine metabolism: 6, 0
- Histidine metabolism: 6, 0
- Butanoate metabolism: 6, 0
- Streptomycin biosynthesis: 5, 0
- Selenocompound metabolism: 5, 0
- Glutathione metabolism: 4, 0
- Ubiquinone and other terpenoid-quinone biosynthesis: 4, 0
- Propanoate metabolism: 4, 0
- Valine, leucine and isoleucine degradation: 4, 0
- Fatty Acid Degradation: 4, 0
- Primary bile acid biosynthesis: 4, 0
- Sphingolipid metabolism: 4, 0
- Riboflavin metabolism: 3, 0
- Taurine and hypotaurine metabolism: 3, 0
- D-Glutamine and D-glutamate metabolism: 3, 0
- Nitrogen metabolism: 3, 0
- Aminobenzoate degradation: 3, 0
- alpha-Linolenic acid metabolism: 3, 0
- D-Alanine metabolism: 2, 0
- Synthesis and degradation of ketone bodies: 2, 0
- Lysine degradation: 2, 0
- Sulfur metabolism: 2, 0
- Carbon fixation in photosynthetic organisms: 2, 0
- Biotin metabolism: 2, 0
- Inositol phosphate metabolism: 2, 0
- L-idonate degradation: 2, 0
- Cyanoamino acid metabolism: 2, 0
- Polyketide sugar unit biosynthesis: 2, 0
- Phenylpropanoid biosynthesis: 2, 0
- Ascorbate and aldarate metabolism: 2, 0
- Ether lipid metabolism: 2, 0
- Retinol metabolism: 2, 0
- nylon-6 oligomer degradation: 1, 0
- superoxide radicals degradation: 1, 0
- glucose and glucose-1-phosphate degradation: 1, 0
- superpathway of chorismate metabolism: 1, 0
- S-methyl-5-thio-alpha-D-ribose 1-phosphate degradation II: 1, 0
- choline-O-sulfate degradation: 1, 0
- Toluene degradation: 1, 0
- succinoglycan biosynthesis: 1, 0
- D-arabinose degradation II: 1, 0
- sedoheptulose bisphosphate bypass: 1, 0
- L-lysine biosynthesis I: 1, 0
- Penicillin and cephalosporin biosynthesis: 1, 0
- Tryptophan metabolism: 1, 0
- superpathway of seleno-compound metabolism: 1, 0
- Caprolactam degradation: 1, 0
- D-Arginine and D-ornithine metabolism: 1, 0
- enterobacterial common antigen biosynthesis: 1, 0
- lactose degradation II: 1, 0
- Chlorocyclohexane and chlorobenzene degradation: 1, 0
- Styrene degradation: 1, 0
- acetyl-CoA fermentation to butanoate II: 1, 0
- Butirosin and neomycin biosynthesis: 1, 0
- Biosynthesis of ansamycins: 1, 0
- Biosynthesis of vancomycin group antibiotics: 1, 0
- colanic acid building blocks biosynthesis: 1, 0
- N-Glycan biosynthesis: 1, 0
- S-adenosyl-L-methionine cycle I: 1, 0
- Glycosphingolipid biosynthesis - ganglio series: 1, 0
- UREA CYCLE: 1, 0
- vancomycin resistance I: 1, 0
- Biosynthesis of unsaturated fatty acids: 1, 0
- Lipoic acid metabolism: 1, 0
- superpathway of fatty acid biosynthesis II (plant): 1, 0
- superpathway of branched chain amino acid biosynthesis: 1, 0
- superpathway of phospholipid biosynthesis I (bacteria): 1, 0
- Flavone and flavonol biosynthesis: 1, 0
- Phosphonate and phosphinate metabolism: 1, 0
- Limonene and pinene degradation: 1, 0
- ATP biosynthesis: 1, 0
- L-leucine degradation I: 1, 0

Biomass reaction Biomass_Bacteria: 54.613 H2O + 59.98 ATP + 0.001787 NAD + 4.5e-05 NADH + 0.000335 NADPH + 0.000112 NADP + 0.000168 CoA + 0.01128 NH3 + 0.000223 FAD + 0.000223 Pyridoxal phosphate + 0.000223 S-Adenosyl-L-methionine + 0.000279 Acetyl-CoA + 0.2557 L-Glutamate + 0.000223 Heme + 0.003008 Mn2+ + 0.5953 Glycine + 0.003008 Zn2+ + 0.4991 L-Alanine + 0.2091 GTP + 0.3334 L-Lysine + 0.2342 L-Aspartate + 0.000223 GSH + 0.00376 Sulfate + 0.2874 L-Arginine + 0.1298 CTP + 0.2557 L-Glutamine + 0.2097 L-Serine + 0.000223 TPP + 0.003008 Cu2+ + 0.1493 L-Methionine + 0.1401 UTP + 0.004512 Ca2+ + 0.05523 L-Tryptophan + 0.18 L-Phenylalanine + 0.134 L-Tyrosine + 3.1e-05 Malonyl-CoA + 9.8e-05 Succinyl-CoA + 0.08899 L-Cysteine + 0.000223 Tetrahydrofolate + 0.004512 Cl- + 0.4378 L-Leucine + 0.02481 dATP + 0.03327 Putrescine + 0.0921 L-Histidine + 0.000223 5-10-Methylenetetrahydrofolate + 0.2148 L-Proline + 0.2342 L-Asparagine + 0.003008 Co2+ + 0.4119 L-Valine + 0.2465 L-Threonine + 0.000223 10-Formyltetrahydrofolate + 0.000223 Chorismate + 0.000223 Riboflavin + 0.02561 dGTP + 0.007519 Mg + 0.006744 Spermidine + 0.2823 L-Isoleucine + 0.000223 5-Methyltetrahydrofolate + 0.02561 dCTP + 0.02481 TTP + 0.000223 Siroheme + 5.5e-05 Bactoprenyl diphosphate + 0.006767 Fe2+ + 0.006767 fe3 + 0.001345 two linked disacharide tripeptide murein units (uncrosslinked, middle of chain) + 0.000605 two disacharide linked murein units, tripeptide crosslinked tetrapeptide (A2pm->D-ala) (middle of chain) + 0.005381 two linked disacharide tetrapeptide murein units (uncrosslinked, middle of chain) + 0.005448 two disacharide linked murein units, tetrapeptide corsslinked tetrapeptide (A2pm->D-ala) (middle of chain) + 0.000673 three disacharide linked murein units (tetrapeptide crosslinked tetrapeptide (A2pm->D-ala) & tetrapeptide corsslinked tetrapeptide (A2pm->D-ala)) (middle of chain) => 59.81 ADP + 58.8062 Phosphate + 0.7498 PPi + 59.81 H+ + Biomass